KBase model GCF_001420995.1: Synthesis and degradation of ketone bodies
Organism: Pseudonocardia sp. EC080619-01
3 reactions and 14 genes.
The model file names no subsystems; reactions are grouped by the subsystem or pathway that their identifiers have in BiGG, VMH, KEGG or MetaCyc, so a group may be only a fragment of its pathway.

reaction | equation | compartment | EC | gene rule | PMID
(R)-3-Hydroxybutanoate:NAD+ oxidoreductase | NAD + (R)-3-Hydroxybutanoate <=> NADH + H+ + Acetoacetate | cytosol | 1.1.1.30 | AD017_RS02230 and AD017_RS31960 | -
succinyl-CoA:acetoacetate CoA-transferase | Succinyl-CoA + Acetoacetate <=> Succinate + Acetoacetyl-CoA | cytosol | 2.8.3.5 | (AD017_RS22535 and AD017_RS29535) or (AD017_RS29530 and AD017_RS22540) | -
(S)-3-hydroxy-3-methylglutaryl-CoA acetoacetate-lyase (acetyl-CoA-forming) | HMG-CoA <=> Acetyl-CoA + Acetoacetate | cytosol | 4.1.3.4 | AD017_RS30480 and AD017_RS20355 and AD017_RS07750 and AD017_RS06420 and AD017_RS28665 and AD017_RS23425 and AD017_RS08195 and AD017_RS17995 | -